A KEGG organism pathway
Organism: Paraburkholderia bonniea (Prokaryotes > Bacteria > Betaproteobacteria > Paraburkholderia)
Projected from a reference pathway through KEGG orthologs, so not all of it need apply to this organism.

[Reactions]
* L-Alanine <=> D-Alanine (R00401, EC 5.1.1.1). Catalysed by alanine racemase: alr (QS306_08790).
* D-Alanine => D-Alanyl-D-alanine. ATP + 2 D-Alanine <=> ADP + Orthophosphate + D-Alanyl-D-alanine (R01150, EC 6.3.2.4). Catalysed by D-alanine-D-alanine ligase: QS306_03045.
* D-Glutamate => UDP-N-acetylmuramoyl-L-alanyl-D-glutamate. ATP + UDP-N-acetylmuramoyl-L-alanine + D-Glutamate <=> ADP + Orthophosphate + UDP-N-acetylmuramoyl-L-alanyl-D-glutamate (R02783, EC 6.3.2.9). Catalysed by UDP-N-acetylmuramoylalanine--D-glutamate ligase: murD (QS306_03025).
* L-Glutamate <=> D-Glutamate (R00260, EC 5.1.1.3). Catalysed by glutamate racemase: murI (QS306_05580).
* D-Serine <=> Pyruvate. D-Serine <=> Pyruvate + Ammonia (R00221, EC 4.3.1.18). Catalysed by D-serine dehydratase: QS306_03190.
* D-Phenylalanine => Phenylpyruvate. D-Phenylalanine + H2O + Quinone <=> Phenylpyruvate + Ammonia + Hydroquinone (R01374, EC 1.4.5.1). Catalysed by D-amino-acid dehydrogenase: QS306_05000.
* L-Proline <=> D-Proline (R01255, EC 5.1.1.4). Catalysed by proline racemase: QS306_08425.
* LL-2,6-Diaminoheptanedioate <=> meso-2,6-Diaminoheptanedioate (R02735, EC 5.1.1.7). Catalysed by diaminopimelate epimerase: dapF (QS306_00280).
* meso-2,6-Diaminoheptanedioate => L-Lysine. meso-2,6-Diaminoheptanedioate <=> L-Lysine + CO2 (R00451, EC 4.1.1.20). Catalysed by diaminopimelate decarboxylase: lysA (QS306_02575).

This pathway is D-Amino acid metabolism - Paraburkholderia bonniea.
KEGG pathway pbon00470
Class: Metabolism > Metabolism of other amino acids
